Protein modification (part 2 of 3)
Gossypium hirsutum, MapMan bin assignment (PLAZA 5.0)

Identifier: 18
Child terms with annotated genes: Protein modification > glycosylation (215); Protein modification > methylation (10); Protein modification > targeting peptide maturation (126); Protein modification > cysteine disulfide formation (51); Protein modification > protein folding (116); Protein modification > acetylation (34); Protein modification > lipidation (68); Protein modification > phosphorylation (3071); Protein modification > ADP-ribosylation (12); Protein modification > tyrosine sulfation (2); Protein modification > S-nitrosylation (13); Protein modification > S-glutathionylation (71); Protein modification > hydroxylation (37)

Protein modification > phosphorylation, continued:
Gohir.A06G127602 Gohir.A06G127800 Gohir.A06G127900 Gohir.A06G128002 Gohir.A06G128100 Gohir.A06G131600 Gohir.A06G132100 Gohir.A06G132200 Gohir.A06G135600 Gohir.A06G136500 Gohir.A06G138400 Gohir.A06G139700 Gohir.A06G142200 Gohir.A06G144800 Gohir.A06G145100 Gohir.A06G145300 Gohir.A06G145400 Gohir.A06G145500 Gohir.A06G147500 Gohir.A06G150700 Gohir.A06G152200 Gohir.A06G152500 Gohir.A06G160300 Gohir.A06G162300 Gohir.A06G163300
Gohir.A06G163900 Gohir.A06G170500 Gohir.A06G170800 Gohir.A06G176300 Gohir.A06G179006 Gohir.A06G179100 Gohir.A06G180200 Gohir.A06G180600 Gohir.A06G181000 Gohir.A06G181700 Gohir.A06G182250 Gohir.A06G182300 Gohir.A06G182600 Gohir.A06G183400 Gohir.A06G185000 Gohir.A06G185100 Gohir.A06G193750 Gohir.A06G199900 Gohir.A06G200000 Gohir.A06G200100 Gohir.A06G203500 Gohir.A06G204200 Gohir.A06G207600 Gohir.A06G208400 Gohir.A06G208800
Gohir.A06G209900 Gohir.A07G000800 Gohir.A07G001100 Gohir.A07G004300 Gohir.A07G004500 Gohir.A07G005100 Gohir.A07G005900 Gohir.A07G009200 Gohir.A07G011500 Gohir.A07G012800 Gohir.A07G013000 Gohir.A07G013100 Gohir.A07G015700 Gohir.A07G019000 Gohir.A07G019300 Gohir.A07G022104 Gohir.A07G022124 Gohir.A07G022192 Gohir.A07G022237 Gohir.A07G022249 Gohir.A07G022261 Gohir.A07G026700 Gohir.A07G026801 Gohir.A07G030800 Gohir.A07G032400
Gohir.A07G033300 Gohir.A07G037600 Gohir.A07G038600 Gohir.A07G042100 Gohir.A07G042900 Gohir.A07G043100 Gohir.A07G048000 Gohir.A07G051400 Gohir.A07G052100 Gohir.A07G052900 Gohir.A07G055900 Gohir.A07G056400 Gohir.A07G057700 Gohir.A07G061200 Gohir.A07G065600 Gohir.A07G067700 Gohir.A07G070600 Gohir.A07G070900 Gohir.A07G072800 Gohir.A07G076600 Gohir.A07G079425 Gohir.A07G079475 Gohir.A07G083700 Gohir.A07G084200 Gohir.A07G085000
Gohir.A07G095000 Gohir.A07G100900 Gohir.A07G102100 Gohir.A07G102700 Gohir.A07G112900 Gohir.A07G113100 Gohir.A07G113700 Gohir.A07G114480 Gohir.A07G117800 Gohir.A07G117900 Gohir.A07G118100 Gohir.A07G121000 Gohir.A07G123800 Gohir.A07G125400 Gohir.A07G129000 Gohir.A07G130100 Gohir.A07G131200 Gohir.A07G132700 Gohir.A07G134400 Gohir.A07G135100 Gohir.A07G140900 Gohir.A07G141000 Gohir.A07G141150 Gohir.A07G141500 Gohir.A07G142200
Gohir.A07G142300 Gohir.A07G150000 Gohir.A07G150200 Gohir.A07G152500 Gohir.A07G153700 Gohir.A07G154950 Gohir.A07G155400 Gohir.A07G156600 Gohir.A07G158600 Gohir.A07G163250 Gohir.A07G164800 Gohir.A07G168600 Gohir.A07G169400 Gohir.A07G169878 Gohir.A07G172400 Gohir.A07G176400 Gohir.A07G176900 Gohir.A07G180400 Gohir.A07G181800 Gohir.A07G182200 Gohir.A07G182233 Gohir.A07G182333 Gohir.A07G183500 Gohir.A07G186800 Gohir.A07G186875
Gohir.A07G187600 Gohir.A07G188500 Gohir.A07G192000 Gohir.A07G195400 Gohir.A07G197700 Gohir.A07G198500 Gohir.A07G204000 Gohir.A07G206800 Gohir.A07G207600 Gohir.A07G213900 Gohir.A07G214100 Gohir.A07G216600 Gohir.A07G219500 Gohir.A07G222000 Gohir.A07G223900 Gohir.A07G225700 Gohir.A07G226500 Gohir.A07G226600 Gohir.A07G233200 Gohir.A08G000101 Gohir.A08G000133 Gohir.A08G002400 Gohir.A08G007100 Gohir.A08G008700 Gohir.A08G010400
Gohir.A08G011500 Gohir.A08G012200 Gohir.A08G012300 Gohir.A08G013000 Gohir.A08G013100 Gohir.A08G013400 Gohir.A08G015600 Gohir.A08G019700 Gohir.A08G020700 Gohir.A08G020708 Gohir.A08G021108 Gohir.A08G024800 Gohir.A08G029000 Gohir.A08G033000 Gohir.A08G037500 Gohir.A08G039700 Gohir.A08G044500 Gohir.A08G045205 Gohir.A08G053200 Gohir.A08G064700 Gohir.A08G065000 Gohir.A08G081600 Gohir.A08G082062 Gohir.A08G086100 Gohir.A08G086600
Gohir.A08G086900 Gohir.A08G087162 Gohir.A08G094486 Gohir.A08G095700 Gohir.A08G099742 Gohir.A08G103200 Gohir.A08G124300 Gohir.A08G128200 Gohir.A08G129600 Gohir.A08G132100 Gohir.A08G135000 Gohir.A08G138500 Gohir.A08G140000 Gohir.A08G147000 Gohir.A08G147200 Gohir.A08G150400 Gohir.A08G154600 Gohir.A08G161700 Gohir.A08G162100 Gohir.A08G162500 Gohir.A08G165500 Gohir.A08G173700 Gohir.A08G175200 Gohir.A08G180700 Gohir.A08G184600
Gohir.A08G184700 Gohir.A08G191300 Gohir.A08G191400 Gohir.A08G191800 Gohir.A08G192300 Gohir.A08G193900 Gohir.A08G194800 Gohir.A08G197100 Gohir.A08G199800 Gohir.A08G201100 Gohir.A08G201200 Gohir.A08G202500 Gohir.A08G207400 Gohir.A08G207800 Gohir.A08G208400 Gohir.A08G209700 Gohir.A08G213600 Gohir.A08G214000 Gohir.A08G217500 Gohir.A08G217600 Gohir.A08G218100 Gohir.A08G221628 Gohir.A08G221664 Gohir.A08G226400 Gohir.A08G229600
Gohir.A08G230600 Gohir.A08G237000 Gohir.A08G237900 Gohir.A08G240200 Gohir.A08G240800 Gohir.A08G241400 Gohir.A08G245600 Gohir.A08G246200 Gohir.A08G250000 Gohir.A08G253100 Gohir.A08G253300 Gohir.A09G001900 Gohir.A09G003300 Gohir.A09G007000 Gohir.A09G008700 Gohir.A09G009300 Gohir.A09G012500 Gohir.A09G012900 Gohir.A09G017250 Gohir.A09G017300 Gohir.A09G017325 Gohir.A09G017350 Gohir.A09G017666 Gohir.A09G017801 Gohir.A09G017851
Gohir.A09G017900 Gohir.A09G021400 Gohir.A09G025800 Gohir.A09G026700 Gohir.A09G029600 Gohir.A09G029800 Gohir.A09G033300 Gohir.A09G038400 Gohir.A09G042500 Gohir.A09G042800 Gohir.A09G043200 Gohir.A09G044300 Gohir.A09G044800 Gohir.A09G049300 Gohir.A09G050200 Gohir.A09G051100 Gohir.A09G055300 Gohir.A09G062200 Gohir.A09G066200 Gohir.A09G067500 Gohir.A09G069800 Gohir.A09G069900 Gohir.A09G070100 Gohir.A09G070600 Gohir.A09G070800
Gohir.A09G073250 Gohir.A09G074400 Gohir.A09G074500 Gohir.A09G074600 Gohir.A09G074700 Gohir.A09G076200 Gohir.A09G077000 Gohir.A09G080400 Gohir.A09G086500 Gohir.A09G098500 Gohir.A09G098800 Gohir.A09G100200 Gohir.A09G107100 Gohir.A09G107500 Gohir.A09G110800 Gohir.A09G114000 Gohir.A09G115300 Gohir.A09G116800 Gohir.A09G117200 Gohir.A09G122700 Gohir.A09G123400 Gohir.A09G124500 Gohir.A09G124700 Gohir.A09G126900 Gohir.A09G128400
Gohir.A09G132600 Gohir.A09G134300 Gohir.A09G135600 Gohir.A09G137800 Gohir.A09G144901 Gohir.A09G150000 Gohir.A09G152300 Gohir.A09G153700 Gohir.A09G154100 Gohir.A09G155800 Gohir.A09G156200 Gohir.A09G160300 Gohir.A09G162200 Gohir.A09G166800 Gohir.A09G168300 Gohir.A09G171100 Gohir.A09G174500 Gohir.A09G175100 Gohir.A09G176400 Gohir.A09G180200 Gohir.A09G184200 Gohir.A09G189200 Gohir.A09G190900 Gohir.A09G192500 Gohir.A09G192800
Gohir.A09G200000 Gohir.A09G200100 Gohir.A09G200300 Gohir.A09G202000 Gohir.A09G202900 Gohir.A09G207501 Gohir.A09G210200 Gohir.A09G213606 Gohir.A09G213624 Gohir.A09G213644 Gohir.A09G213648 Gohir.A09G213656 Gohir.A09G213666 Gohir.A09G218000 Gohir.A09G221600 Gohir.A09G222000 Gohir.A09G224300 Gohir.A09G226800 Gohir.A09G229300 Gohir.A09G229500 Gohir.A09G232400 Gohir.A09G234200 Gohir.A09G234600 Gohir.A09G235300 Gohir.A09G239400
Gohir.A09G240600 Gohir.A09G242100 Gohir.A09G242800 Gohir.A09G244300 Gohir.A09G245100 Gohir.A09G247600 Gohir.A09G248100 Gohir.A10G000400 Gohir.A10G000700 Gohir.A10G001300 Gohir.A10G001450 Gohir.A10G004500 Gohir.A10G006000 Gohir.A10G007600 Gohir.A10G009900 Gohir.A10G010600 Gohir.A10G011100 Gohir.A10G011400 Gohir.A10G012200 Gohir.A10G012700 Gohir.A10G014000 Gohir.A10G015800 Gohir.A10G015900 Gohir.A10G016400 Gohir.A10G017100
Gohir.A10G018100 Gohir.A10G018200 Gohir.A10G022000 Gohir.A10G022600 Gohir.A10G023900 Gohir.A10G026200 Gohir.A10G026400 Gohir.A10G028200 Gohir.A10G033200 Gohir.A10G033500 Gohir.A10G033550 Gohir.A10G033600 Gohir.A10G035800 Gohir.A10G036200 Gohir.A10G037501 Gohir.A10G037900 Gohir.A10G043500 Gohir.A10G047633 Gohir.A10G048100 Gohir.A10G048200 Gohir.A10G048300 Gohir.A10G049200 Gohir.A10G049900 Gohir.A10G053900 Gohir.A10G055900
Gohir.A10G061200 Gohir.A10G061900 Gohir.A10G065500 Gohir.A10G066300 Gohir.A10G073800 Gohir.A10G090200 Gohir.A10G091500 Gohir.A10G092900 Gohir.A10G093900 Gohir.A10G094500 Gohir.A10G095300 Gohir.A10G096500 Gohir.A10G098600 Gohir.A10G099400 Gohir.A10G100700 Gohir.A10G101495 Gohir.A10G101825 Gohir.A10G102800 Gohir.A10G102900 Gohir.A10G103300 Gohir.A10G104900 Gohir.A10G110200 Gohir.A10G110600 Gohir.A10G110700 Gohir.A10G112000
Gohir.A10G118660 Gohir.A10G118780 Gohir.A10G121200 Gohir.A10G126937 Gohir.A10G126974 Gohir.A10G127011 Gohir.A10G129400 Gohir.A10G132833 Gohir.A10G132866 Gohir.A10G134500 Gohir.A10G137500 Gohir.A10G146100 Gohir.A10G146900 Gohir.A10G149400 Gohir.A10G149800 Gohir.A10G150500 Gohir.A10G152800 Gohir.A10G153100 Gohir.A10G153300 Gohir.A10G154400 Gohir.A10G155200 Gohir.A10G161100 Gohir.A10G161800 Gohir.A10G162100 Gohir.A10G162700
Gohir.A10G163800 Gohir.A10G167400 Gohir.A10G171100 Gohir.A10G172600 Gohir.A10G173000 Gohir.A10G179400 Gohir.A10G180100 Gohir.A10G182700 Gohir.A10G183600 Gohir.A10G187600 Gohir.A10G187766 Gohir.A10G188400 Gohir.A10G196600 Gohir.A10G204300 Gohir.A10G206900 Gohir.A10G208100 Gohir.A10G208400 Gohir.A10G211900 Gohir.A10G213500 Gohir.A10G218000 Gohir.A10G219900 Gohir.A10G221600 Gohir.A10G222300 Gohir.A10G222900 Gohir.A10G224100
Gohir.A10G234100 Gohir.A10G234550 Gohir.A10G234700 Gohir.A10G234750 Gohir.A10G236500 Gohir.A10G236800 Gohir.A10G236900 Gohir.A10G237800 Gohir.A10G238700 Gohir.A10G239900 Gohir.A10G242900 Gohir.A11G000900 Gohir.A11G001900 Gohir.A11G002700 Gohir.A11G003900 Gohir.A11G005800 Gohir.A11G008300 Gohir.A11G017200 Gohir.A11G019100 Gohir.A11G023500 Gohir.A11G028180 Gohir.A11G028800 Gohir.A11G028991 Gohir.A11G029081 Gohir.A11G029300
Gohir.A11G032700 Gohir.A11G036200 Gohir.A11G039300 Gohir.A11G040600 Gohir.A11G041000 Gohir.A11G043000 Gohir.A11G044600 Gohir.A11G044700 Gohir.A11G044800 Gohir.A11G045700 Gohir.A11G045900 Gohir.A11G048100 Gohir.A11G050100 Gohir.A11G051200 Gohir.A11G051800 Gohir.A11G054100 Gohir.A11G055100 Gohir.A11G061000 Gohir.A11G062700 Gohir.A11G064000 Gohir.A11G064200 Gohir.A11G065100 Gohir.A11G066100 Gohir.A11G066300 Gohir.A11G067100
Gohir.A11G067500 Gohir.A11G068500 Gohir.A11G069300 Gohir.A11G070750 Gohir.A11G073000 Gohir.A11G074500 Gohir.A11G083100 Gohir.A11G085900 Gohir.A11G089000 Gohir.A11G090350 Gohir.A11G091400 Gohir.A11G095000 Gohir.A11G099700 Gohir.A11G100100 Gohir.A11G101900 Gohir.A11G102000 Gohir.A11G105900 Gohir.A11G106000 Gohir.A11G115900 Gohir.A11G118900 Gohir.A11G119300 Gohir.A11G119401 Gohir.A11G131700 Gohir.A11G131800 Gohir.A11G132700
Gohir.A11G135700 Gohir.A11G137100 Gohir.A11G140400 Gohir.A11G141200 Gohir.A11G144100 Gohir.A11G150300 Gohir.A11G151900 Gohir.A11G153600 Gohir.A11G153875 Gohir.A11G157500 Gohir.A11G158900 Gohir.A11G162975 Gohir.A11G165500 Gohir.A11G166200 Gohir.A11G167400 Gohir.A11G167600 Gohir.A11G168400 Gohir.A11G169100 Gohir.A11G171500 Gohir.A11G172000 Gohir.A11G175200 Gohir.A11G177300 Gohir.A11G184900 Gohir.A11G186200 Gohir.A11G188300
Gohir.A11G189500 Gohir.A11G190000 Gohir.A11G192940 Gohir.A11G193100 Gohir.A11G195900 Gohir.A11G198600 Gohir.A11G202700 Gohir.A11G205000 Gohir.A11G207300 Gohir.A11G207700 Gohir.A11G207780 Gohir.A11G207800 Gohir.A11G207860 Gohir.A11G207940 Gohir.A11G210400 Gohir.A11G216300 Gohir.A11G217800 Gohir.A11G219500 Gohir.A11G219633 Gohir.A11G219700 Gohir.A11G219800 Gohir.A11G221500 Gohir.A11G222300 Gohir.A11G224700 Gohir.A11G226100
Gohir.A11G231000 Gohir.A11G239700 Gohir.A11G243200 Gohir.A11G245200 Gohir.A11G246000 Gohir.A11G247000 Gohir.A11G247200 Gohir.A11G248000 Gohir.A11G254100 Gohir.A11G255500 Gohir.A11G256500 Gohir.A11G257500 Gohir.A11G259400 Gohir.A11G261100 Gohir.A11G261200 Gohir.A11G261300 Gohir.A11G263400 Gohir.A11G264700 Gohir.A11G265800 Gohir.A11G270500 Gohir.A11G270800 Gohir.A11G270900 Gohir.A11G274900 Gohir.A11G275300 Gohir.A11G278800
Gohir.A11G283001 Gohir.A11G284100 Gohir.A11G285000 Gohir.A11G288400 Gohir.A11G288800 Gohir.A11G289082 Gohir.A11G289900 Gohir.A11G294000 Gohir.A11G295200 Gohir.A11G296200 Gohir.A11G296600 Gohir.A11G297625 Gohir.A11G300925 Gohir.A11G302766 Gohir.A11G303900 Gohir.A11G306800 Gohir.A11G321700 Gohir.A11G323700 Gohir.A11G329300 Gohir.A11G329700 Gohir.A12G001400 Gohir.A12G003200 Gohir.A12G003500 Gohir.A12G003600 Gohir.A12G007000
Gohir.A12G012000 Gohir.A12G012200 Gohir.A12G012900 Gohir.A12G013400 Gohir.A12G016200 Gohir.A12G022300 Gohir.A12G023200 Gohir.A12G027850 Gohir.A12G028000 Gohir.A12G028400 Gohir.A12G028900 Gohir.A12G034100 Gohir.A12G036600 Gohir.A12G037100 Gohir.A12G042380 Gohir.A12G044000 Gohir.A12G044500 Gohir.A12G045300 Gohir.A12G046200 Gohir.A12G047900 Gohir.A12G050400 Gohir.A12G051700 Gohir.A12G054600 Gohir.A12G056300 Gohir.A12G057500
Gohir.A12G062400 Gohir.A12G069500 Gohir.A12G069900 Gohir.A12G070000 Gohir.A12G072100 Gohir.A12G073900 Gohir.A12G074000 Gohir.A12G075000 Gohir.A12G075100 Gohir.A12G081700 Gohir.A12G082300 Gohir.A12G082900 Gohir.A12G083299 Gohir.A12G084700 Gohir.A12G086200 Gohir.A12G092300 Gohir.A12G098400 Gohir.A12G107400 Gohir.A12G107600 Gohir.A12G109400 Gohir.A12G109500 Gohir.A12G115750 Gohir.A12G117600 Gohir.A12G120800 Gohir.A12G121900
Gohir.A12G122000 Gohir.A12G123900 Gohir.A12G144000 Gohir.A12G144100 Gohir.A12G144200 Gohir.A12G148300 Gohir.A12G154100 Gohir.A12G155300 Gohir.A12G160300 Gohir.A12G160900 Gohir.A12G163500 Gohir.A12G166000 Gohir.A12G168500 Gohir.A12G170300 Gohir.A12G173900 Gohir.A12G174600 Gohir.A12G179300 Gohir.A12G180000 Gohir.A12G184800 Gohir.A12G186500 Gohir.A12G188300 Gohir.A12G188500 Gohir.A12G189100 Gohir.A12G196900 Gohir.A12G197700
Gohir.A12G199800 Gohir.A12G203100 Gohir.A12G207100 Gohir.A12G209200 Gohir.A12G209700 Gohir.A12G212100 Gohir.A12G212300 Gohir.A12G220900 Gohir.A12G222700 Gohir.A12G228100 Gohir.A12G232700 Gohir.A12G233900 Gohir.A12G239100 Gohir.A12G239700 Gohir.A12G244100 Gohir.A12G250900 Gohir.A12G251100 Gohir.A12G253801 Gohir.A12G254400 Gohir.A12G255600 Gohir.A12G256100 Gohir.A12G261200 Gohir.A12G263000 Gohir.A12G263100 Gohir.A12G264300
Gohir.A12G266100 Gohir.A12G268500 Gohir.A12G268600 Gohir.A12G270900 Gohir.A12G273100 Gohir.A12G273500 Gohir.A13G001700 Gohir.A13G003300 Gohir.A13G008250 Gohir.A13G011200 Gohir.A13G015100 Gohir.A13G015200 Gohir.A13G018800 Gohir.A13G018900 Gohir.A13G020500 Gohir.A13G028100 Gohir.A13G032400 Gohir.A13G034100 Gohir.A13G034900 Gohir.A13G036000 Gohir.A13G038900 Gohir.A13G041200 Gohir.A13G043600 Gohir.A13G045200 Gohir.A13G049933
Gohir.A13G052500 Gohir.A13G053582 Gohir.A13G053900 Gohir.A13G055500 Gohir.A13G063700 Gohir.A13G064500 Gohir.A13G064600 Gohir.A13G065200 Gohir.A13G065900 Gohir.A13G071600 Gohir.A13G072300 Gohir.A13G075700 Gohir.A13G082966 Gohir.A13G085100 Gohir.A13G086390 Gohir.A13G095400 Gohir.A13G099000 Gohir.A13G104100 Gohir.A13G106600 Gohir.A13G110700 Gohir.A13G113400 Gohir.A13G117200 Gohir.A13G127300 Gohir.A13G131600 Gohir.A13G132366
Gohir.A13G132432 Gohir.A13G136200 Gohir.A13G137900 Gohir.A13G142100 Gohir.A13G145800 Gohir.A13G146700 Gohir.A13G150300 Gohir.A13G154300 Gohir.A13G158300 Gohir.A13G164000 Gohir.A13G167200 Gohir.A13G168000 Gohir.A13G168100 Gohir.A13G170500 Gohir.A13G171575 Gohir.A13G171900 Gohir.A13G173600 Gohir.A13G184166 Gohir.A13G184500 Gohir.A13G186700 Gohir.A13G190500 Gohir.A13G192900 Gohir.A13G195100 Gohir.A13G196300 Gohir.A13G197100
Gohir.A13G197300 Gohir.A13G199050 Gohir.A13G200900 Gohir.A13G207100 Gohir.A13G207300 Gohir.A13G213000 Gohir.A13G218300 Gohir.A13G221700 Gohir.A13G221971 Gohir.A13G226700 Gohir.A13G227264 Gohir.A13G227600 Gohir.A13G229600 Gohir.A13G233000 Gohir.A13G233100 Gohir.A13G234800 Gohir.A13G235100 Gohir.A13G235500 Gohir.D01G001500 Gohir.D01G004700 Gohir.D01G005900 Gohir.D01G013200 Gohir.D01G014300 Gohir.D01G020200 Gohir.D01G020300
Gohir.D01G023424 Gohir.D01G023430 Gohir.D01G023592 Gohir.D01G024100 Gohir.D01G024900 Gohir.D01G025100 Gohir.D01G025200 Gohir.D01G025300 Gohir.D01G025500 Gohir.D01G025600 Gohir.D01G025650 Gohir.D01G025700 Gohir.D01G025800 Gohir.D01G025980 Gohir.D01G026020 Gohir.D01G026060 Gohir.D01G026100 Gohir.D01G026300 Gohir.D01G037200 Gohir.D01G039000 Gohir.D01G039200 Gohir.D01G039300 Gohir.D01G039400 Gohir.D01G039500 Gohir.D01G039650
Gohir.D01G039832 Gohir.D01G041100 Gohir.D01G041200 Gohir.D01G041300 Gohir.D01G041400 Gohir.D01G044700 Gohir.D01G048100 Gohir.D01G048400 Gohir.D01G048700 Gohir.D01G049700 Gohir.D01G054800 Gohir.D01G057600 Gohir.D01G057800 Gohir.D01G057820 Gohir.D01G057900 Gohir.D01G057966 Gohir.D01G058000 Gohir.D01G058100 Gohir.D01G059500 Gohir.D01G062000 Gohir.D01G065400 Gohir.D01G066900 Gohir.D01G068800 Gohir.D01G073100 Gohir.D01G075800
Gohir.D01G077500 Gohir.D01G078700 Gohir.D01G080900 Gohir.D01G084300 Gohir.D01G086700 Gohir.D01G088400 Gohir.D01G088600 Gohir.D01G089900 Gohir.D01G096800 Gohir.D01G103800 Gohir.D01G108800 Gohir.D01G109600 Gohir.D01G117400 Gohir.D01G118700 Gohir.D01G120132 Gohir.D01G122700 Gohir.D01G125100 Gohir.D01G129100 Gohir.D01G130050 Gohir.D01G130200 Gohir.D01G131400 Gohir.D01G132000 Gohir.D01G134600 Gohir.D01G135200 Gohir.D01G144900
Gohir.D01G147800 Gohir.D01G152200 Gohir.D01G159400 Gohir.D01G161050 Gohir.D01G161100 Gohir.D01G162300 Gohir.D01G164900 Gohir.D01G170300 Gohir.D01G174900 Gohir.D01G175800 Gohir.D01G178800 Gohir.D01G178933 Gohir.D01G185600 Gohir.D01G186000 Gohir.D01G188800 Gohir.D01G191400 Gohir.D01G199200 Gohir.D01G199800 Gohir.D01G201600 Gohir.D01G204900 Gohir.D01G206900 Gohir.D01G211100 Gohir.D01G211700 Gohir.D01G213100 Gohir.D01G215000
Gohir.D01G217900 Gohir.D02G001000 Gohir.D02G002200 Gohir.D02G002900 Gohir.D02G003900 Gohir.D02G004300 Gohir.D02G004800 Gohir.D02G004900 Gohir.D02G006600 Gohir.D02G009300 Gohir.D02G012800 Gohir.D02G016100 Gohir.D02G016300 Gohir.D02G017600 Gohir.D02G017700 Gohir.D02G017733 Gohir.D02G017766 Gohir.D02G017800 Gohir.D02G017900 Gohir.D02G017950 Gohir.D02G021200 Gohir.D02G026200 Gohir.D02G031800 Gohir.D02G032000 Gohir.D02G032100
Gohir.D02G035800 Gohir.D02G038500 Gohir.D02G040300 Gohir.D02G041900 Gohir.D02G045200 Gohir.D02G045900 Gohir.D02G046000 Gohir.D02G049500 Gohir.D02G051700 Gohir.D02G053400 Gohir.D02G056300 Gohir.D02G058450 Gohir.D02G058501 Gohir.D02G059500 Gohir.D02G059700 Gohir.D02G059800 Gohir.D02G060000 Gohir.D02G061800 Gohir.D02G063700 Gohir.D02G065600 Gohir.D02G066700 Gohir.D02G066800 Gohir.D02G070800 Gohir.D02G071600 Gohir.D02G072000
Gohir.D02G074000 Gohir.D02G075000 Gohir.D02G076250 Gohir.D02G076300 Gohir.D02G076400 Gohir.D02G076480 Gohir.D02G076560 Gohir.D02G076600 Gohir.D02G076700 Gohir.D02G076900 Gohir.D02G077100 Gohir.D02G077200 Gohir.D02G077300 Gohir.D02G079000 Gohir.D02G081800 Gohir.D02G083900 Gohir.D02G086900 Gohir.D02G087200 Gohir.D02G090100 Gohir.D02G091900 Gohir.D02G095700 Gohir.D02G098300 Gohir.D02G099300 Gohir.D02G100700 Gohir.D02G101200
Gohir.D02G103000 Gohir.D02G105100 Gohir.D02G106200 Gohir.D02G106400 Gohir.D02G106700 Gohir.D02G108500 Gohir.D02G112000 Gohir.D02G114600 Gohir.D02G117000 Gohir.D02G118800 Gohir.D02G121000 Gohir.D02G127300 Gohir.D02G130100 Gohir.D02G135100 Gohir.D02G140500 Gohir.D02G140600 Gohir.D02G140666 Gohir.D02G140800 Gohir.D02G140850 Gohir.D02G140900 Gohir.D02G140950 Gohir.D02G144000 Gohir.D02G150800 Gohir.D02G151800 Gohir.D02G153700
Gohir.D02G154300 Gohir.D02G157300 Gohir.D02G164900 Gohir.D02G167650 Gohir.D02G171300 Gohir.D02G171400 Gohir.D02G171650 Gohir.D02G172000 Gohir.D02G177400 Gohir.D02G179000 Gohir.D02G181600 Gohir.D02G182000 Gohir.D02G184800 Gohir.D02G185200 Gohir.D02G185300 Gohir.D02G185400 Gohir.D02G190900 Gohir.D02G193700 Gohir.D02G194500 Gohir.D02G194800 Gohir.D02G195200 Gohir.D02G197900 Gohir.D02G205600 Gohir.D02G211900 Gohir.D02G212400
Gohir.D02G213500 Gohir.D02G214450 Gohir.D02G215400 Gohir.D02G215800 Gohir.D02G216800 Gohir.D02G218300 Gohir.D02G227100 Gohir.D02G236900 Gohir.D02G238700 Gohir.D02G240000 Gohir.D03G000900 Gohir.D03G001200 Gohir.D03G001400 Gohir.D03G002350 Gohir.D03G004800 Gohir.D03G009300 Gohir.D03G010600 Gohir.D03G012500 Gohir.D03G015300 Gohir.D03G019100 Gohir.D03G023900 Gohir.D03G024800 Gohir.D03G025800 Gohir.D03G027500 Gohir.D03G027600
Gohir.D03G032600 Gohir.D03G032800 Gohir.D03G032900 Gohir.D03G034600 Gohir.D03G035400 Gohir.D03G037900 Gohir.D03G045200 Gohir.D03G047100 Gohir.D03G056900 Gohir.D03G057800 Gohir.D03G060800 Gohir.D03G063200 Gohir.D03G067000 Gohir.D03G067800 Gohir.D03G068200 Gohir.D03G078800 Gohir.D03G079900 Gohir.D03G081200 Gohir.D03G086500 Gohir.D03G094400 Gohir.D03G099700 Gohir.D03G101900 Gohir.D03G102500 Gohir.D03G107400 Gohir.D03G109500
Gohir.D03G112100 Gohir.D03G114300 Gohir.D03G119600 Gohir.D03G120100 Gohir.D03G121300 Gohir.D03G121800 Gohir.D03G125400 Gohir.D03G126000 Gohir.D03G130900 Gohir.D03G132400 Gohir.D03G132800 Gohir.D03G136300 Gohir.D03G137000 Gohir.D03G139700 Gohir.D03G139800 Gohir.D03G144800 Gohir.D03G145100 Gohir.D03G145700 Gohir.D03G146200 Gohir.D03G148200 Gohir.D03G152200 Gohir.D03G153900 Gohir.D03G168000 Gohir.D03G168800 Gohir.D03G174150
Gohir.D03G177800 Gohir.D04G000801 Gohir.D04G002400 Gohir.D04G003900 Gohir.D04G006300 Gohir.D04G008100 Gohir.D04G008800 Gohir.D04G011400 Gohir.D04G014800 Gohir.D04G022500 Gohir.D04G023400 Gohir.D04G024300 Gohir.D04G025800 Gohir.D04G026700 Gohir.D04G034500 Gohir.D04G035600 Gohir.D04G036700 Gohir.D04G037900 Gohir.D04G040500 Gohir.D04G041500 Gohir.D04G042100 Gohir.D04G050100 Gohir.D04G051600 Gohir.D04G054600 Gohir.D04G057700
Gohir.D04G058100 Gohir.D04G060466 Gohir.D04G061200 Gohir.D04G063300 Gohir.D04G064400 Gohir.D04G069000 Gohir.D04G070000 Gohir.D04G077900 Gohir.D04G078500 Gohir.D04G081700 Gohir.D04G085300 Gohir.D04G085500 Gohir.D04G085600 Gohir.D04G087700 Gohir.D04G088400 Gohir.D04G089100 Gohir.D04G090200 Gohir.D04G092800 Gohir.D04G093200 Gohir.D04G094400 Gohir.D04G102400 Gohir.D04G104400 Gohir.D04G105900 Gohir.D04G109700 Gohir.D04G111700
Gohir.D04G114600 Gohir.D04G116700 Gohir.D04G118500 Gohir.D04G122800 Gohir.D04G123000 Gohir.D04G123200 Gohir.D04G123700 Gohir.D04G125000 Gohir.D04G127400 Gohir.D04G130900 Gohir.D04G132400 Gohir.D04G135500 Gohir.D04G136400 Gohir.D04G140200 Gohir.D04G141800 Gohir.D04G142666 Gohir.D04G142732 Gohir.D04G142800 Gohir.D04G144800 Gohir.D04G149800 Gohir.D04G152100 Gohir.D04G153700 Gohir.D04G153800 Gohir.D04G155100 Gohir.D04G157100
Gohir.D04G157150 Gohir.D04G157200 Gohir.D04G157400 Gohir.D04G157500 Gohir.D04G157600 Gohir.D04G157700 Gohir.D04G168300 Gohir.D04G168700 Gohir.D04G172600 Gohir.D04G177100 Gohir.D04G178000 Gohir.D04G178600 Gohir.D04G181100 Gohir.D04G181600 Gohir.D04G182150 Gohir.D04G188900 Gohir.D05G000700 Gohir.D05G001300 Gohir.D05G004700 Gohir.D05G004800 Gohir.D05G004850 Gohir.D05G006500 Gohir.D05G008200 Gohir.D05G010500 Gohir.D05G012100
Gohir.D05G013000 Gohir.D05G015100 Gohir.D05G015700 Gohir.D05G019200 Gohir.D05G022000 Gohir.D05G022300 Gohir.D05G024000 Gohir.D05G025000 Gohir.D05G026000 Gohir.D05G027500 Gohir.D05G027800 Gohir.D05G032400 Gohir.D05G033100 Gohir.D05G033400 Gohir.D05G035500 Gohir.D05G036000 Gohir.D05G040900 Gohir.D05G041800 Gohir.D05G041900 Gohir.D05G042000 Gohir.D05G044100 Gohir.D05G044900 Gohir.D05G045400 Gohir.D05G046600 Gohir.D05G046900
Gohir.D05G047500 Gohir.D05G047700 Gohir.D05G051100 Gohir.D05G051500 Gohir.D05G053600 Gohir.D05G054050 Gohir.D05G055200 Gohir.D05G056500 Gohir.D05G057200 Gohir.D05G057600 Gohir.D05G059200 Gohir.D05G061130 Gohir.D05G062500 Gohir.D05G064700 Gohir.D05G064800 Gohir.D05G067900 Gohir.D05G068400 Gohir.D05G069000 Gohir.D05G071200 Gohir.D05G074900 Gohir.D05G075100 Gohir.D05G076700 Gohir.D05G076800 Gohir.D05G080600 Gohir.D05G081200
